Lipid particles composition
Organism: Canis familiaris. WikiPathways WP3601.
This pathway was inferred from Homo sapiens pathway WP3601.gpml (WP3601_r137976) with a 83.0% conversion rate.
Classified as: lipid metabolic pathway

This particle describes the chemical composition of various lipid particles. See also WP430 for a basic overview of cholesterol synthesis, and for the disease related to the lipoproteins in this pathway see WP4522.

Additional sources
A. Goldberg, Overview of Lipid Metabolism, 2015..

How the pathway is wired (the order is not curated; it follows the arrows of the diagram):
1. APOE binds LDLR (PMID 3283935)
2. cholesterol binds LDLR
3. cholesterol => cholesterol (catalysed by ROS; PMID 9054771)
4. cholesterol => cholesteryl ester (catalysed by LCAT)
5. cholesteryl ester -> cholesteryl ester (stimulated by CETP)
6. APOC2 stimulates LPL
7. TG => (FA, glycerol) (catalysed by LPL)

Also drawn, without a connecting line: cholesterol; HDL; VLDL; IDL; LDL; Chylomicron; oxLDL

Members (9): APOC3, APOC2, LDLR, APOA2, APOE, LCAT, APOA1, LPL, APOB

Compounds: ROS, cholesteryl ester, HDL, cholesterol, TG, FA, LDL, VLDL, glycerol, oxLDL

Diagram labels: aka LDL1; aka LDL2
References:
- Steinberg D (1997) Lewis A. Conner Memorial Lecture. Oxidative modification of LDL and atherogenesis. Circulation. PMID 9054771
- Mahley RW (1988) Apolipoprotein E: cholesterol transport protein with expanding role in cell biology. Science. PMID 3283935